Organism: Chromochloris zofingiensis
Source: CzofingiensisCyc enzyme list, placed on PMN pathways by enzyme name (computationally predicted pathway/genome database)

Steps:
1. a 2,3,4-saturated fatty acyl CoA + H2O => a 2,3,4-saturated fatty acid + coenzyme A + H+ (EC 3.1.2.20; location: periplasm (sensu Gram-negative Bacteria), cytosol)
   enzyme: acyl-CoA thioesterase, encoded by Cz02g31190, Cz02g31180, Cz17g09090, Cz19g05070, Cz12g28140

Genes (5): Cz02g31190, Cz02g31180, Cz17g09090, Cz19g05070, Cz12g28140

This is the pathway acyl-CoA hydrolysis

Identifier: PWY-5148
Synonyms: acyl-CoA thioesterase pathway
Pathway class: Fatty Acid and Lipid Biosynthesis
Evidence in the reference record: experimental

Summary (from the reference record of this pathway):
Acyl-CoA thioesterase hydrolyzes fatty acyl-CoAs to free fatty acids. In eukaryotes, the enzyme activity has been detected in the cytosol, ER, mitochondrion and peroxisome. In prokaryotes, the enzymes activity is localized in the periplasm and cytosol. The physiological roles of acyl-CoA thioesterase remain unclear. Works in animal and yeast shed some preliminary clue about the involvement of the enzyme in fatty acid oxidation. ACH2 is the first cloned plant acyl-CoA thioesterase[PMID 14660652]. The gene is highly expressed in mature tissues rather than in germinating seedlings where fatty acid beta-oxidation predominantly occurs. It indicates the role of ACH2 is not linked to fatty acid oxidation.
